Citrate cycle (TCA cycle) - Paenibacillus donghaensis
KEGG pathway pdh00020
Organism: Paenibacillus donghaensis (Prokaryotes > Bacteria > Bacilli > Paenibacillus)
Genes are placed on KEGG's reference pathway by orthology. The organism may not use every step.
Class: Metabolism > Carbohydrate metabolism

[Citrate cycle (TCA cycle, Krebs cycle) (module M00009, complete in this genome)]
Step 1: Acetyl-CoA + Oxaloacetate <=> Citrate. Citrate + CoA <=> Acetyl-CoA + H2O + Oxaloacetate (R00351, EC 2.3.3.1). Catalysed by citrate synthase: B9T62_05535.
Step 2: Citrate <=> Isocitrate. Citrate <=> cis-Aconitate + H2O (R01325, EC 4.2.1.3). Catalysed by aconitate hydratase: acnA (B9T62_35325). Then: Isocitrate <=> cis-Aconitate + H2O (R01900, EC 4.2.1.3). Catalysed by aconitate hydratase: acnA. Alternatively: Citrate <=> Isocitrate (R01324, EC 4.2.1.3). Catalysed by aconitate hydratase: acnA.
Step 3: Isocitrate => 2-Oxoglutarate. Isocitrate + NADP+ <=> Oxalosuccinate + NADPH + H+ (R01899, EC 1.1.1.42). Catalysed by isocitrate dehydrogenase: B9T62_05540. Then: Oxalosuccinate <=> 2-Oxoglutarate + CO2 (R00268, EC 1.1.1.42). Catalysed by isocitrate dehydrogenase: B9T62_05540. Alternatively: Isocitrate + NADP+ <=> 2-Oxoglutarate + CO2 + NADPH + H+ (R00267, EC 1.1.1.42). Catalysed by isocitrate dehydrogenase: B9T62_05540.
Step 4: 2-Oxoglutarate + Enzyme N6-(lipoyl)lysine => [Dihydrolipoyllysine-residue succinyltransferase] S-succinyldihydrolipoyllysine. 2-Oxoglutarate + Thiamin diphosphate <=> 3-Carboxy-1-hydroxypropyl-ThPP + CO2 (R00621, EC 1.2.4.2). Catalysed by 2-oxoglutarate dehydrogenase E1 component: B9T62_33925. Then: 3-Carboxy-1-hydroxypropyl-ThPP + Enzyme N6-(lipoyl)lysine <=> [Dihydrolipoyllysine-residue succinyltransferase] S-succinyldihydrolipoyllysine + Thiamin diphosphate (R03316, EC 1.2.4.2). Catalysed by 2-oxoglutarate dehydrogenase E1 component: B9T62_33925. Alternatively: 2-Oxoglutarate + Enzyme N6-(lipoyl)lysine <=> [Dihydrolipoyllysine-residue succinyltransferase] S-succinyldihydrolipoyllysine + CO2 (R01700, EC 1.2.4.2). Catalysed by 2-oxoglutarate dehydrogenase E1 component: B9T62_33925.
Step 5: [Dihydrolipoyllysine-residue succinyltransferase] S-succinyldihydrolipoyllysine <=> Succinyl-CoA + Enzyme N6-(dihydrolipoyl)lysine. Succinyl-CoA + Enzyme N6-(dihydrolipoyl)lysine <=> CoA + [Dihydrolipoyllysine-residue succinyltransferase] S-succinyldihydrolipoyllysine (R02570, EC 2.3.1.61). Catalysed by 2-oxoglutarate dehydrogenase E2 component (dihydrolipoamide succinyltransferase): B9T62_33920.
Step 6: Enzyme N6-(dihydrolipoyl)lysine <=> Enzyme N6-(lipoyl)lysine. Enzyme N6-(dihydrolipoyl)lysine + NAD+ <=> Enzyme N6-(lipoyl)lysine + NADH + H+ (R07618, EC 1.8.1.4). Catalysed by dihydrolipoyl dehydrogenase: lpdA (B9T62_21090), lpdA (B9T62_14505).
Step 7: Succinyl-CoA <=> Succinate. ATP + Succinate + CoA <=> ADP + Orthophosphate + Succinyl-CoA (R00405, EC 6.2.1.5). Catalysed by succinyl-CoA synthetase alpha subunit: B9T62_16655; succinyl-CoA synthetase beta subunit: B9T62_16660.
Step 8: Succinate <=> Fumarate. Quinone + Succinate <=> Hydroquinone + Fumarate (R02164, EC 1.3.5.1). Catalysed by succinate dehydrogenase flavoprotein subunit: B9T62_26075; succinate dehydrogenase iron-sulfur subunit: B9T62_26070; succinate dehydrogenase cytochrome b subunit: B9T62_26080.
Step 9: Fumarate <=> (S)-Malate. (S)-Malate <=> Fumarate + H2O (R01082, EC 4.2.1.2). Catalysed by fumarate hydratase, class I: B9T62_05625.
Step 10: (S)-Malate => Oxaloacetate. (S)-Malate + NAD+ <=> Oxaloacetate + NADH + H+ (R00342, EC 1.1.1.37). Catalysed by malate dehydrogenase: B9T62_05545. Alternatively: (S)-Malate + Quinone <=> Oxaloacetate + Hydroquinone (R00361, EC 1.1.5.4). Catalysed by malate dehydrogenase (quinone): mqo (B9T62_31020).

[Pyruvate oxidation, pyruvate => acetyl-CoA (module M00307, complete in this genome)]
Step 1: Pyruvate + Thiamin diphosphate => 2-(alpha-Hydroxyethyl)thiamine diphosphate. Pyruvate + Thiamin diphosphate <=> 2-(alpha-Hydroxyethyl)thiamine diphosphate + CO2 (R00014, EC 1.2.4.1). Catalysed by pyruvate dehydrogenase E1 component subunit alpha: pdhA (B9T62_14520); pyruvate dehydrogenase E1 component subunit beta: B9T62_14515.
Step 2: 2-(alpha-Hydroxyethyl)thiamine diphosphate + Enzyme N6-(lipoyl)lysine <=> [Dihydrolipoyllysine-residue acetyltransferase] S-acetyldihydrolipoyllysine + Thiamin diphosphate (R03270, EC 1.2.4.1). Catalysed by pyruvate dehydrogenase E1 component subunit alpha: pdhA; pyruvate dehydrogenase E1 component subunit beta: B9T62_14515.
Step 3: [Dihydrolipoyllysine-residue acetyltransferase] S-acetyldihydrolipoyllysine <=> Acetyl-CoA + Enzyme N6-(dihydrolipoyl)lysine. Acetyl-CoA + Enzyme N6-(dihydrolipoyl)lysine <=> CoA + [Dihydrolipoyllysine-residue acetyltransferase] S-acetyldihydrolipoyllysine (R02569, EC 2.3.1.12). Catalysed by pyruvate dehydrogenase E2 component (dihydrolipoyllysine-residue acetyltransferase): B9T62_14510.
Alternative to steps 1-3: Pyruvate => Acetyl-CoA. Pyruvate + CoA + NAD+ <=> Acetyl-CoA + CO2 + NADH + H+ (R00209, EC 1.2.1.104). Catalysed by pyruvate dehydrogenase E1 component subunit alpha: pdhA; pyruvate dehydrogenase E1 component subunit beta: B9T62_14515; dihydrolipoyl dehydrogenase: lpdA; pyruvate dehydrogenase E2 component (dihydrolipoyllysine-residue acetyltransferase): B9T62_14510. Alternatively: 2 Reduced ferredoxin + Acetyl-CoA + CO2 + 2 H+ <=> 2 Oxidized ferredoxin + Pyruvate + CoA (R01196, EC 1.2.7.1). Catalysed by pyruvate ferredoxin oxidoreductase alpha subunit: B9T62_15945; pyruvate ferredoxin oxidoreductase gamma subunit: B9T62_15950.
Step 4: Enzyme N6-(dihydrolipoyl)lysine <=> Enzyme N6-(lipoyl)lysine. Reaction R07618 (lpdA), as in step 6 of module M00009.

[Modules complete in this genome]
Citrate cycle, first carbon oxidation, oxaloacetate => 2-oxoglutarate (M00010)
Citrate cycle, second carbon oxidation, 2-oxoglutarate => oxaloacetate (M00011)
Citrate cycle (TCA cycle, Krebs cycle) (M00009)
Pyruvate oxidation, pyruvate => acetyl-CoA (M00307)
